Alanine, aspartate and glutamate metabolism - Citrobacter enshiensis
KEGG pathway cens00250
Organism: Citrobacter enshiensis (Prokaryotes > Bacteria > Enterobacteria > Citrobacter)
Projected from a reference pathway through KEGG orthologs, so not all of it need apply to this organism.
Class: Metabolism > Amino acid metabolism

## GABA (gamma-Aminobutyrate) shunt (module M00027, partly present)
1. L-Glutamate => 4-Aminobutanoate. Reaction R00261. No gene is listed for this step.
2. 4-Aminobutanoate <=> Succinate semialdehyde. 4-Aminobutanoate + 2-Oxoglutarate <=> Succinate semialdehyde + L-Glutamate (R01648, EC 2.6.1.19). Catalysed by 4-aminobutyrate aminotransferase: P2W74_01180; 4-aminobutyrate aminotransferase / (S)-3-amino-2-methylpropionate transaminase / 5-aminovalerate transaminase: gabT (P2W74_05290).
3. Succinate semialdehyde => Succinate. Succinate semialdehyde + NAD+ + H2O <=> Succinate + NADH + H+ (R00713, EC 1.2.1.16, 1.2.1.24). Catalysed by succinate-semialdehyde dehydrogenase / glutarate-semialdehyde dehydrogenase: gabD (P2W74_05295), P2W74_13730; succinate-semialdehyde dehydrogenase: sad (P2W74_12260). Alternatively: Succinate semialdehyde + NADP+ + H2O <=> Succinate + NADPH + H+ (R00714, EC 1.2.1.16, 1.2.1.79). Catalysed by succinate-semialdehyde dehydrogenase / glutarate-semialdehyde dehydrogenase: gabD, P2W74_13730; succinate-semialdehyde dehydrogenase: sad.

## Further reactions
* L-Glutamate <=> Ammonia + 2-Oxoglutarate. L-Glutamate + NADP+ + H2O <=> 2-Oxoglutarate + Ammonia + NADPH + H+ (R00248, EC 1.4.1.13, 1.4.1.4). Catalysed by glutamate dehydrogenase (NADP+): gdhA (P2W74_13375); glutamate synthase (NADPH) large chain: gltB (P2W74_02310); glutamate synthase (NADPH) small chain: gltD (P2W74_02305).
* L-Glutamine + 2-Oxoglutarate => L-Glutamate. 2 L-Glutamate + NADP+ <=> L-Glutamine + 2-Oxoglutarate + NADPH + H+ (R00114, EC 1.4.1.13). Catalysed by glutamate synthase (NADPH) large chain: gltB; glutamate synthase (NADPH) small chain: gltD.
* L-Glutamate => L-Glutamine. ATP + L-Glutamate + Ammonia <=> ADP + Orthophosphate + L-Glutamine (R00253, EC 6.3.1.2). Catalysed by glutamine synthetase: glnA (P2W74_22650).
* L-Glutamine => Ammonia + L-Glutamate. L-Glutamine + H2O <=> L-Glutamate + Ammonia (R00256, EC 3.5.1.2, 6.3.5.5). Catalysed by glutaminase: glsB (P2W74_12255), glsA (P2W74_15940); carbamoyl-phosphate synthase large subunit: carB (P2W74_19360); carbamoyl-phosphate synthase small subunit: carA (P2W74_19365).
* L-Glutamine => Carbamoyl phosphate. 2 ATP + L-Glutamine + HCO3- + H2O <=> 2 ADP + Orthophosphate + L-Glutamate + Carbamoyl phosphate (R00575, EC 6.3.5.5). Catalysed by carbamoyl-phosphate synthase large subunit: carB; carbamoyl-phosphate synthase small subunit: carA.
* 2-Oxoglutaramate => 2-Oxoglutarate. 2-Oxoglutaramate + H2O <=> 2-Oxoglutarate + Ammonia (R00269, EC 3.5.1.3). Catalysed by omega-amidase: P2W74_18400.
* L-Glutamine => 5-Phosphoribosylamine. 5-Phosphoribosylamine + Diphosphate + L-Glutamate <=> L-Glutamine + 5-Phospho-alpha-D-ribose 1-diphosphate + H2O (R01072, EC 2.4.2.14). Catalysed by amidophosphoribosyltransferase: purF (P2W74_07245).
* (S)-1-Pyrroline-5-carboxylate <=> L-Glutamate. (S)-1-Pyrroline-5-carboxylate + NAD+ + 2 H2O <=> L-Glutamate + NADH + H+ (R00707, EC 1.2.1.88). Catalysed by RHH-type transcriptional regulator, proline utilization regulon repressor / proline dehydrogenase / delta 1-pyrroline-5-carboxylate dehydrogenase: putA (P2W74_14430).
* (S)-1-Pyrroline-5-carboxylate <=> L-Glutamate. (S)-1-Pyrroline-5-carboxylate + NADP+ + 2 H2O <=> L-Glutamate + NADPH + H+ (R00708, EC 1.2.1.88). Catalysed by RHH-type transcriptional regulator, proline utilization regulon repressor / proline dehydrogenase / delta 1-pyrroline-5-carboxylate dehydrogenase: putA.
* L-Alanine <=> Pyruvate. L-Alanine + 2-Oxoglutarate <=> Pyruvate + L-Glutamate (R00258, EC 2.6.1.2). Catalysed by alanine-synthesizing transaminase: alaA (P2W74_07365).
* 2-Oxosuccinamate => Oxaloacetate. 2-Oxosuccinamate + H2O <=> Oxaloacetate + Ammonia (R00348, EC 3.5.1.3). Catalysed by omega-amidase: P2W74_18400.
* L-Aspartate <=> Oxaloacetate. L-Aspartate + 2-Oxoglutarate <=> Oxaloacetate + L-Glutamate (R00355, EC 2.6.1.1). Catalysed by aspartate aminotransferase: aspC (P2W74_14825).
* L-Aspartate => Oxaloacetate. L-Aspartate + H2O + Oxygen <=> Oxaloacetate + Ammonia + Hydrogen peroxide (R00357, EC 1.4.3.16). Catalysed by L-aspartate oxidase: nadB (P2W74_05990).
* L-Asparagine => L-Aspartate. L-Asparagine + H2O <=> L-Aspartate + Ammonia (R00485, EC 3.5.1.1). Catalysed by L-asparaginase: ansB (P2W74_03675), ansA (P2W74_13400); L-asparaginase / beta-aspartyl-peptidase: iaaA (P2W74_15410).
* L-Aspartate <=> D-Aspartate (R00491, EC 5.1.1.13). Catalysed by aspartate racemase: P2W74_20000.
* L-Aspartate <=> L-Asparagine. ATP + L-Aspartate + L-Glutamine + H2O <=> AMP + Diphosphate + L-Asparagine + L-Glutamate (R00578, EC 6.3.5.4). Catalysed by asparagine synthase (glutamine-hydrolysing): asnB (P2W74_16185).
* L-Aspartate => N6-(1,2-Dicarboxyethyl)-AMP. GTP + IMP + L-Aspartate <=> GDP + Orthophosphate + N6-(1,2-Dicarboxyethyl)-AMP (R01135, EC 6.3.4.4). Catalysed by adenylosuccinate synthase: purA (P2W74_20695).
* L-Aspartate => N-Carbamoyl-L-aspartate. Carbamoyl phosphate + L-Aspartate <=> Orthophosphate + N-Carbamoyl-L-aspartate (R01397, EC 2.1.3.2). Catalysed by aspartate carbamoyltransferase catalytic subunit: pyrB (P2W74_20325); aspartate carbamoyltransferase regulatory subunit: pyrI (P2W74_20330).
* L-Aspartate => N-(L-Arginino)succinate. ATP + L-Citrulline + L-Aspartate <=> AMP + Diphosphate + N-(L-Arginino)succinate (R01954, EC 6.3.4.5). Catalysed by argininosuccinate synthase: argG (P2W74_02530).
* N-(L-Arginino)succinate => Fumarate. N-(L-Arginino)succinate <=> Fumarate + L-Arginine (R01086, EC 4.3.2.1). Catalysed by argininosuccinate lyase: argH (P2W74_21965).
